Organism: Hoylesella marshii DSM 16973 = JCM 13450. Proteins placed by automatic annotation (unreviewed entries).

Sub-pathway: 1-deoxy-D-xylulose 5-phosphate from D-glyceraldehyde 3-phosphate and pyruvate
Step 1 of 1: 1-deoxy-D-xylulose-5-phosphate synthase (EC 2.2.1.7). Genes: dxs (HMPREF0658_1389, E0NT87)
  D-glyceraldehyde 3-phosphate + pyruvate + H(+) = 1-deoxy-D-xylulose 5-phosphate + CO2 [RHEA:12605]

Not placed at a step:
Other members. Genes: dxs2 (HMPREF0658_1643, E0NTZ0)

Pathway: 1-deoxy-D-xylulose 5-phosphate biosynthesis (metabolic intermediate biosynthesis) in Hoylesella marshii DSM 16973 = JCM 13450.
